Phospholipid biosynthesis I

Organism: Malus domestica
Source: Plant Reactome R-MDO-1119402; GO: phospholipid biosynthetic process (GO:0008654)

Inferred computationally, by protein orthology, from the curated rice pathway; names of forms and residue numbers follow that pathway's proteins.

Parent pathway: Fatty acid and lipid metabolism

Steps, following the curated links (steps without a link are placed after those that make their inputs):

Step 1: G3P from DHAP
Inputs: DHAP + H+ + NAD(P)H
Outputs: G3P + NAD(P)+
Location: cytosol
Where:
  DHAP = glycerone phosphate(2-)
  G3P = sn-glycerol 3-phosphate(2-)

Step 2: Synthesis of 1-acyl-sn-glycerol-3-phosphate
Inputs: G3P + acyl-CoA
Outputs: 1-acyl LPA + CoA-SH
Location: cytosol
Enzyme or catalyst: LOC103422169 [endoplasmic reticulum membrane], glycerol-3-phosphate O-acyltransferase activity (EC 2.3.1.15)
Where:
  1-acyl LPA = 1-acyl-sn-glycerol 3-phosphate
  CoA-SH = coenzyme A(4-)

Step 3: Synthesis of phosphatidic acid
Inputs: 1-acyl LPA + acyl-CoA
Outputs: PA + CoA-SH
Location: cytosol
Enzyme or catalyst: Homologues of 1-acylglycerol-3-phosphate acyltransferase [endoplasmic reticulum membrane], 1-acylglycerol-3-phosphate O-acyltransferase activity (EC 2.3.1.51)
Where:
  PA = phosphatidate(2-)
  Homologues of 1-acylglycerol-3-phosphate acyltransferase = any of MD14G0058900, LOC103427435, LOC103454364, MD03G0149400
Next: step 4

Step 4: CDP-DAG synthesis
Inputs: CTP [cytosol] + PA [cytosol]
Outputs: CDP-DAG [endoplasmic reticulum membrane] + PPi [cytosol]
Enzyme or catalyst: Homologues of phosphatidate cytidylyltransferase [endoplasmic reticulum membrane], phosphatidate cytidylyltransferase activity (EC 2.7.7.41)
Where:
  CDP-DAG = CDP-diacylglycerol(2-)
  Homologues of phosphatidate cytidylyltransferase = any of LOC103434443, MD10G0282200
Next: step 5
Leads on, in another pathway, to: CDP-diacylglycerol+glycerol-3-phosphate-->phosphatidylglycerol phosphate+CMP (in Cardiolipin biosynthesis)

Step 5: Synthesis of phosphatidylserine
Inputs: L-Ser [cytosol] + CDP-DAG [endoplasmic reticulum membrane]
Outputs: CMP [cytosol] + PS [endoplasmic reticulum membrane]
Enzyme or catalyst: Homologues of CDP-DAG-serine O-phosphatidyltransferase [endoplasmic reticulum membrane], CDP-diacylglycerol-serine O-phosphatidyltransferase activity (EC 2.7.8.8)
Where:
  L-Ser = L-serine zwitterion
  CMP = cytidine 5'-monophosphate(2-)
  PS = 3-sn-phosphatidyl-L-serine
  Homologues of CDP-DAG-serine O-phosphatidyltransferase = any of MD13G0029400, LOC103402640

Step 6: Decarboxylation of phosphatidylserine
Inputs: PS [mitochondrial inner membrane]
Outputs: PE [mitochondrial inner membrane] + CO2 [mitochondrial matrix]
Enzyme or catalyst: Phosphatidylserine decarboxylase [mitochondrial inner membrane], phosphatidylserine decarboxylase activity (EC 4.1.1.65)
Where:
  PE = phosphatidylethanolamine zwitterion
  Phosphatidylserine decarboxylase = any of LOC103405693, Homologues of Phosphatidylserine decarboxylase
  Homologues of Phosphatidylserine decarboxylase = any of MD08G0184400, MD08G0184300

Step 7: Synthesis of 1-acyl-sn-glycerol-3-phosphate
Inputs: acyl-CoA [chloroplast stroma] + G3P [chloroplast stroma]
Outputs: 1-acyl-sn-glycerol-3-phosphate [chloroplast envelope] + CoA-SH [chloroplast stroma]
Enzyme or catalyst: Homologues of Glycerol-3-phosphate-O-acyltransferase [chloroplast stroma], glycerol-3-phosphate O-acyltransferase activity (EC 2.3.1.15)
Where:
  Homologues of Glycerol-3-phosphate-O-acyltransferase = any of LOC103404026, MD06G0022700

Step 8: Synthesis of phosphatidic acid
Inputs: 1-acyl-sn-glycerol-3-phosphate [chloroplast envelope] + acyl-CoA [chloroplast stroma]
Outputs: PA [chloroplast envelope] + CoA-SH [chloroplast stroma]
Enzyme or catalyst: Homologues of 1-acylglycerol-3-phosphate acyltransferase [chloroplast envelope], 1-acylglycerol-3-phosphate O-acyltransferase activity (EC 2.3.1.51)

Step 9: DHAP from G3P
Inputs: G3P + NAD(P)+
Outputs: DHAP + H+ + NAD(P)H
Location: cytosol
Enzyme or catalyst: Homologues of Glycerol-3-phosphate dehydrogenase, glycerol-3-phosphate dehydrogenase [NAD(P)+] activity (EC 1.1.1.94)
Where:
  Homologues of Glycerol-3-phosphate dehydrogenase = any of MD09G0018300, MD17G0018200

Participating genes (18): LOC103402640, LOC103404026, LOC103405693, LOC103422169, LOC103427435, LOC103431374, LOC103434443, LOC103446952, LOC103454364, MD03G0149400, MD06G0022700, MD08G0184300, MD08G0184400, MD09G0018300, MD10G0282200, MD13G0029400, MD14G0058900, MD17G0018200